Urea cycle in Fusarium poae

Class: Nitrogen metabolism. Proteins placed by automatic annotation (unreviewed entries).

Sub-pathway: L-ornithine and urea from L-arginine
Step 1 of 1: arginase (EC 3.5.3.1). Genes: FPOA_08832 (A0A1B8APS2)
  L-arginine + H2O = urea + L-ornithine [RHEA:20569]
